Lipopolysaccharide biosynthesis in Hymenobacter arizonensis

Class: Bacterial outer membrane biogenesis. Proteins placed by automatic annotation (unreviewed entries).

Member: 3-deoxy-8-phosphooctulonate synthase (EC 2.5.1.55). Genes: SAMN04515668_3930 (A0A1I6AV04)
  D-arabinose 5-phosphate + phosphoenolpyruvate + H2O = 3-deoxy-alpha-D-manno-2-octulosonate-8-phosphate + phosphate [RHEA:14053]
